L-valine degradation in Rhizobium sophoriradicis

Class: Amino-acid degradation. Proteins placed by automatic annotation (unreviewed entries).

Member: 3-hydroxyisobutyrate dehydrogenase (EC 1.1.1.31). Genes: mmsB (CPT34_17495, A0A2A5KRU1)
  3-hydroxy-2-methylpropanoate + NAD(+) = 2-methyl-3-oxopropanoate + NADH + H(+) [RHEA:17681]
